Lipid IV(A) biosynthesis in Chitinophaga niabensis

Class: Glycolipid biosynthesis. Proteins placed by automatic annotation (unreviewed entries).

Sub-pathway: lipid IV(A) from (3R)-3-hydroxytetradecanoyl-[acyl-carrier-protein] and UDP-N-acetyl-alpha-D-glucosamine
Step 2 of 6: UDP-3-O-acyl-N-acetylglucosamine deacetylase (EC 3.5.1.108); 3-hydroxyacyl-[acyl-carrier-protein] dehydratase (EC 4.2.1.59). Genes: fabZ (SAMN04488055_3696, A0A1N6J758)
  a UDP-3-O-[(3R)-3-hydroxyacyl]-N-acetyl-alpha-D-glucosamine + H2O = a UDP-3-O-[(3R)-3-hydroxyacyl]-alpha-D-glucosamine + acetate [RHEA:67816]
  a (3R)-hydroxyacyl-[ACP] = a (2E)-enoyl-[ACP] + H2O [RHEA:13097]
Step 6 of 6: tetraacyldisaccharide 4'-kinase (EC 2.7.1.130). Genes: lpxK (SAMN04488055_1602, A0A1N6EH10)
  a lipid A disaccharide + ATP = a lipid IVA + ADP + H(+) [RHEA:67840]
